One subsystem of Gut microbiome atlas model msp_0348, a genome-scale metabolic model of unclassified Catabacter (metagenomic species pangenome msp_0348): 15 reactions.
The model file names no subsystems; reactions are grouped by the subsystem or pathway that their identifiers have in BiGG, VMH, KEGG or MetaCyc, so a group may be only a fragment of its pathway.

1. 2-Oxoglutaramate amidohydrolase, EC 3.5.1.3
   H2O + 2-Oxoglutaramate => NH3 + 2-Oxoglutarate  (cytosol)

2. L-glutamate:NAD+ oxidoreductase (transaminating), EC 1.4.1.14
   NADH + 2-Oxoglutarate + L-Glutamine + H+ => NAD + 2 L-Glutamate  (cytosol)

3. L-Glutamate:ammonia ligase (ADP-forming), EC 6.3.1.2
   ATP + NH3 + L-Glutamate => ADP + Phosphate + L-Glutamine + H+  (cytosol)

4. L-Glutamate:NADP+ oxidoreductase (transaminating), EC 1.4.1.13
   NADPH + 2-Oxoglutarate + L-Glutamine + H+ => NADP + 2 L-Glutamate  (cytosol)

5. L-Aspartate:2-oxoglutarate aminotransferase, EC 2.6.1.1
   2-Oxoglutarate + L-Aspartate <=> L-Glutamate + Oxaloacetate  (cytosol)

6. L-Glutamine amidohydrolase, EC 3.5.1.2, 3.5.1.38, 6.3.5.5
   H2O + L-Glutamine => NH3 + L-Glutamate  (cytosol)

7. L-Glutamine:D-fructose-6-phosphate aminotransferase (hexose, EC 2.6.1.16
   L-Glutamine + D-fructose-6-phosphate => L-Glutamate + D-Glucosamine phosphate  (cytosol)

8. L-Glutamate:NADP+ oxidoreductase (deaminating), EC 1.4.1.3, 1.4.1.4
   NADPH + NH3 + 2-Oxoglutarate + H+ => H2O + NADP + L-Glutamate  (cytosol)

9. 2-Oxosuccinamate amidohydrolase, EC 3.5.1.3
   H2O + 2-Oxosuccinamate => NH3 + Oxaloacetate  (cytosol)

10. L-Alanine:glyoxylate aminotransferase, EC 2.6.1.44
   L-Alanine + Glyoxalate <=> Pyruvate + Glycine  (cytosol)

11. L-Aspartic acid:oxygen oxidoreductase (deaminating), EC 1.4.3.2, 1.4.3.16
   H2O + O2 + L-Aspartate => NH3 + H2O2 + Oxaloacetate  (cytosol)

12. L-Aspartate:ammonia ligase (AMP-forming), EC 6.3.1.1
   ATP + NH3 + L-Aspartate => PPi + AMP + L-Asparagine  (cytosol)

13. L-Asparagine amidohydrolase, EC 3.5.1.1, 3.5.1.38
   H2O + L-Asparagine => NH3 + L-Aspartate  (cytosol)

14. L-Citrulline:L-aspartate ligase (AMP-forming), EC 6.3.4.5
   ATP + L-Aspartate + Citrulline <=> PPi + AMP + L-Argininosuccinate  (cytosol)

15. N-(L-Argininosuccinate) arginie-lyase, EC 4.3.2.1
   L-Argininosuccinate => L-Arginine + Fumarate  (cytosol)

Subsystem: Alanine, aspartate and glutamate metabolism